# Protein biosynthesis > ribosome biogenesis > large ribosomal subunit (LSU) > LSU proteome > component eL15

Organism: Oryza sativa Japonica Group
Source: MapMan bin assignment (MapMan store resource 541)

Genes assigned to this bin (2):
- LOC4333387 (large ribosomal subunit protein eL15)
- LOC9266562 (large ribosomal subunit protein eL15)

Identifier: 17.1.2.1.15
Parent bin: Protein biosynthesis > ribosome biogenesis > large ribosomal subunit (LSU) > LSU proteome
